progressive familial intrahepatic cholestasis 4
Mus musculus, Rat Genome Database disease ontology annotations

A progressive familial intrahepatic cholestasis characterized by autosomal recessive inheritance that has material basis in mutation in the TJP2 gene on chromosome 9q21.

Identifier: DOID:0070224
Synonyms: PFIC4; TJP2 deficit
Parent terms: is a autosomal recessive disease; is a progressive familial intrahepatic cholestasis
Evidence codes: ISO sequence orthology

Genes annotated directly (2):
- Abcb11 (ATP-binding cassette, sub-family B member 11): ISO from ClinVar PMID:20232290
- Tjp2 (tight junction protein 2): ISO from OMIM; ISO from ClinVar PMID:16199547
